Entner-Doudoroff pathway in Poriferisphaera corsica KS4

Genome GCF_007747445.1 (Planctomycetota); 1 of 1 orthologous groups present.

- Eda, 2-keto-3-deoxy-6-phosphogluconate aldolase (COG0800; EC 4.1.2.14): KS4_RS09255 (WP_145077295.1, 212 aa)
